Organism: Hyaloperonospora arabidopsidis Emoy2. Proteins placed by automatic annotation (unreviewed entries).

Other members. Genes: HpaG802857 (M4B998), HpaG803494 (M4BB33)

Pathway: protein sumoylation (protein modification) in Hyaloperonospora arabidopsidis Emoy2.
